Pyrimidine biosynthesis in Candidatus Lokiarchaeum ossiferum

Genome GCA_025839675.1 (Asgardarchaeota); 9 of 10 orthologous groups present.

- PyrB, Asparta (COG0540; Hte carbamoyltransferase, catalytic subunit): NEF87_001567 (UYP45282.1, 321 aa)
- AllB, Dihydroorotase (COG0044; EC 3.5.2.3): NEF87_004019 (UYP47734.1, 495 aa)
- PyrD, Dihydroorotate dehydrogenase (COG0167; EC 1.3.5.2): NEF87_002248 (UYP45963.1, 315 aa)
- PyrE, Orotate phosphoribosyltransferase (COG0461; EC 2.4.2.10): NEF87_004735 (UYP48450.1, 225 aa)
- PyrF, Orotidine-5'-phosphate decarboxylase (COG0284; EC 4.1.1.23): NEF87_004952 (UYP48667.1, 329 aa)
- Adk, Adenylate kinase (COG0563; EC 2.7.4.3): NEF87_000175 (UYP43890.1, 172 aa), NEF87_001444 (UYP45159.1, 215 aa), NEF87_003312 (UYP47027.1, 182 aa)
- PyrH, Uridylate kinase (COG0528; EC 2.7.4.22): NEF87_002634 (UYP46349.1, 238 aa)
- Ndk, Nucleoside diphosphate kinase (COG0105; EC 2.7.4.6): NEF87_002274 (UYP45989.1, 131 aa)
- PyrG, CTP synthase (UTP-ammonia lyase) (COG0504; EC 6.3.4.2): NEF87_001357 (UYP45072.1, 554 aa)
Not found in this genome: PyrC (COG0418)
